Arginine biosynthesis in Atlantibacter hermannii ATCC 33651

Genome GCF_008064855.1 (Gammaproteobacteria); 11 of 12 orthologous groups present.

- ArgA, N-acetylglutamate synthase (COG1246; EC 2.3.1.1): FV157_RS04020 (WP_148051787.1, 443 aa), FV157_RS07830 (WP_040460002.1, 313 aa), FV157_RS10560 (WP_002437436.1, 167 aa)
  L-glutamate + acetyl-CoA = N-acetyl-L-glutamate + CoA + H(+)
- ArgB, N-acetylglutamate kinase (COG0548; EC 2.7.2.8): FV157_RS04020 (WP_148051787.1, 443 aa), FV157_RS07350 (WP_121497564.1, 258 aa)
  N-acetyl-L-glutamate + ATP = N-acetyl-L-glutamyl 5-phosphate + ADP
- ArgC, N-acetyl-gamma-glutamylphosphate reductase (COG0002; EC 1.2.1.38): FV157_RS07355 (WP_148052013.1, 334 aa)
  N-acetyl-L-glutamate 5-semialdehyde + phosphate + NADP(+) = N-acetyl-L-glutamyl 5-phosphate + NADPH + H(+)
- ArgD, Acetylornithine aminotransferase (COG0160; EC 2.6.1.11): FV157_RS09375 (WP_148052153.1, 421 aa)
  N(2)-acetyl-L-ornithine + 2-oxoglutarate = N-acetyl-L-glutamate 5-semialdehyde + L-glutamate
- ArgD, Acetylornithine aminotransferase (COG4992; EC 2.6.1.11;EC 2.6.1.17): FV157_RS09805 (WP_187272722.1, 405 aa), FV157_RS11140 (WP_043866491.1, 469 aa), FV157_RS16880 (WP_148052724.1, 406 aa)
  N(2)-acetyl-L-ornithine + 2-oxoglutarate = N-acetyl-L-glutamate 5-semialdehyde + L-glutamate; N-succinyl-(2S,6S)-2,6-diaminopimelate + 2-oxoglutarate = (S)-2-succinylamino-6-oxoheptanedioate + L-glutamate
- ArgE, Acetylornithine deacetylase (COG0624; EC 3.5.1.16): FV157_RS02245 (WP_148051639.1, 370 aa), FV157_RS04210 (WP_002434515.1, 405 aa), FV157_RS07360 (WP_040460040.1, 383 aa), FV157_RS13615 (WP_002463619.1, 375 aa), FV157_RS18170 (WP_148052839.1, 386 aa)
  N(2)-acetyl-L-ornithine + H2O = L-ornithine + acetate
- CarA, Carbamoylphosphate synthase small subunit (COG0505; EC 6.3.5.5): FV157_RS04920 (WP_148051856.1, 382 aa)
  hydrogencarbonate + L-glutamine + 2 ATP + H2O = carbamoyl phosphate + L-glutamate + 2 ADP + phosphate + 2 H(+)
- CarB, Carbamoylphosphate synthase large subunit (COG0458; EC 6.3.5.5): FV157_RS04915 (WP_002434326.1, 1074 aa)
  hydrogencarbonate + L-glutamine + 2 ATP + H2O = carbamoyl phosphate + L-glutamate + 2 ADP + phosphate + 2 H(+)
- ArgF, Ornithine carbamoyltransferase (COG0078; EC 2.1.3.3): FV157_RS04200 (WP_002434519.1, 395 aa), FV157_RS10540 (WP_043866477.1, 334 aa)
  carbamoyl phosphate + L-ornithine = L-citrulline + phosphate + H(+)
- ArgG, Argininosuccinate synthase (COG0137; EC 6.3.4.5): FV157_RS07345 (WP_002436796.1, 405 aa)
  L-citrulline + L-aspartate + ATP = 2-(N(omega)-L-arginino)succinate + AMP + diphosphate + H(+)
- ArgH, Argininosuccinate lyase (COG0165; EC 4.3.2.1): FV157_RS07340 (WP_002436797.1, 457 aa)
  2-(N(omega)-L-arginino)succinate = fumarate + L-arginine
Not found in this genome: ArgJ (COG1364)
